Coenzyme metabolism > iron-sulfur cluster assembly machinery > mitochondrial ISC system > export machinery > transport protein (ATM)
Sequoiadendron giganteum, MapMan bin assignment (PLAZA 5.0)

Identifier: 7.11.2.3.1
Parent bin: Coenzyme metabolism > iron-sulfur cluster assembly machinery > mitochondrial ISC system > export machinery

Genes assigned to this bin (1):
- SEGI_00370
